Molybdopterin biosynthesis in Helicobacter bizzozeronii CIII-1

Class: Cofactor biosynthesis. Proteins placed by automatic annotation (unreviewed entries).

Member: molybdopterin synthase (EC 2.8.1.12). Genes: HBZC1_07050 (F8KSC2)
  2 [molybdopterin-synthase sulfur-carrier protein]-C-terminal-Gly-aminoethanethioate + cyclic pyranopterin phosphate + H2O = molybdopterin + 2 [molybdopterin-synthase sulfur-carrier protein]-C-terminal Gly-Gly + 2 H(+) [RHEA:26333]
Member: molybdopterin adenylyltransferase (EC 2.7.7.75). Genes: HBZC1_07070 (F8KSC4)
  molybdopterin + ATP + H(+) = adenylyl-molybdopterin + diphosphate [RHEA:31331]
Member: molybdopterin molybdotransferase (EC 2.10.1.1). Genes: HBZC1_06840 (F8KQ47)
  adenylyl-molybdopterin + molybdate = Mo-molybdopterin + AMP + H(+) [RHEA:35047]
Member: GTP 3',8-cyclase (EC 4.1.99.22). Genes: moaA (HBZC1_18290, F8KQH9)
  GTP + AH2 + S-adenosyl-L-methionine = (8S)-3',8-cyclo-7,8-dihydroguanosine 5'-triphosphate + 5'-deoxyadenosine + L-methionine + A + H(+) [RHEA:49576]
Member: cyclic pyranopterin monophosphate synthase (EC 4.6.1.17). Genes: moaC (HBZC1_07080, F8KSC5)
  (8S)-3',8-cyclo-7,8-dihydroguanosine 5'-triphosphate = cyclic pyranopterin phosphate + diphosphate [RHEA:49580]
